Chromatin organisation > post-translational histone modification > PRC1 bifunctional histone ubiquitination and methylation reader complex > core components > regulatory component EMF1
Trifolium pratense, MapMan bin assignment (PLAZA 5.0)

Identifier: 12.3.6.1.3
Parent bin: Chromatin organisation > post-translational histone modification > PRC1 bifunctional histone ubiquitination and methylation reader complex > core components

Genes assigned to this bin (1):
- TPR.G1392
